Butanoate metabolism in Barnesiella sp. An22 (metagenomic species pangenome msp_0310)
Subsystem of Gut microbiome atlas model msp_0310, a genome-scale metabolic model of Barnesiella sp. An22 (metagenomic species pangenome msp_0310). It holds 6 reactions.
The model file names no subsystems; reactions are grouped by the subsystem or pathway that their identifiers have in BiGG, VMH, KEGG or MetaCyc, so a group may be only a fragment of its pathway.

1. Butanoyl-CoA:orthophosphate butanoyltransferase (rxn00871), EC 2.3.1.19
   Phosphate + H+ + Butyryl-CoA <=> CoA + Butanoylphosphate  (cytosol)

2. Acetoacetyl-CoA hydrolase (rxn00989), EC 3.1.2.11
   H2O + Acetoacetyl-CoA => CoA + H+ + Acetoacetate  (cytosol)

3. rxn02768, EC 4.2.1.-
   H2O + Glutaconyl-1-CoA <=> 2-Hydroxyglutaryl-CoA  (cytosol)

4. (E)-Glutaconate CoA-transferase (rxn02810), EC 2.8.3.12
   Acetyl-CoA + 2-Hydroxyglutarate <=> Acetate + 2-Hydroxyglutaryl-CoA  (cytosol)

5. acetyl-CoA: 4-hydroxybutanoate CoA transferase (rxn03641), EC 2.8.3.-
   Acetyl-CoA + 4-Hydroxybutanoate <=> Acetate + 4-Hydroxybutyryl-CoA  (cytosol)

6. 3-Butyn-1-al:NAD+ oxidoreductase (rxn03468), EC 1.2.1.3
   H2O + NAD + 3-Butyn-1-al => NADH + 2 H+ + 3-Butynoate  (cytosol)